2-deoxy-D-ribose 1-phosphate degradation in Thraustotheca clavata

Class: Carbohydrate degradation. Proteins placed by automatic annotation (unreviewed entries).

Sub-pathway: D-glyceraldehyde 3-phosphate and acetaldehyde from 2-deoxy-alpha-D-ribose 1-phosphate
Step 2 of 2: deoxyribose-phosphate aldolase (EC 4.1.2.4). Genes: THRCLA_02949 (A0A1W0A3K6)
  2-deoxy-D-ribose 5-phosphate = D-glyceraldehyde 3-phosphate + acetaldehyde [RHEA:12821]
